Aeromonas hydrophila RIMD111065

Carbohydrate-active enzymes of this genome, by CAZy family (locus or protein name [GenBank protein]).
Taxonomy ID: 644
Lineage: cellular organisms; Bacteria; Pseudomonadati; Pseudomonadota; Gammaproteobacteria; Aeromonadales; Aeromonadaceae; Aeromonas
Glycoside Hydrolases (GH) in 50 proteins; GlycosylTransferases (GT) in 45 proteins; Polysaccharide Lyases (PL) in 1 proteins; Carbohydrate Esterases (CE) in 4 proteins; Auxiliary Activitys (AA) in 1 proteins; Carbohydrate-Binding Modules (CBM) in 20 proteins

GH1 (1): RIMD111065_19450 [BCO13589.1]
GH2 (2): RIMD111065_42480 [BCO15892.1]; RIMD111065_01810 (LacZ) [BCO11825.1]
GH3 (1): RIMD111065_16230 [BCO13267.1]
GH4 (1): RIMD111065_43310 [BCO15975.1]
GH9 (1): RIMD111065_11730 [BCO12817.1]
GH13 (6): RIMD111065_36130 [BCO15257.1]; RIMD111065_31300 [BCO14774.1]; RIMD111065_39530 [BCO15597.1]; RIMD111065_10820 [BCO12726.1]; RIMD111065_32140 (MalS) [BCO14858.1]; RIMD111065_04450 (TreC) [BCO12089.1]
GH18+CBM5+CBM5 (1): RIMD111065_34740 [BCO15118.1]
GH19+CBM5 (1): RIMD111065_22760 [BCO13920.1]
GH20 (2): RIMD111065_28780 [BCO14522.1]; RIMD111065_11700 [BCO12814.1]
GH23 (7): RIMD111065_28480 (SlT) [BCO14492.1]; RIMD111065_34980 [BCO15142.1]; RIMD111065_40910 [BCO15735.1]; RIMD111065_26300 (MltF) [BCO14274.1]; RIMD111065_04740 [BCO12118.1]; RIMD111065_31310 [BCO14775.1]; RIMD111065_23560 [BCO14000.1]
GH23+CBM50+CBM50+CBM50 (1): RIMD111065_28420 [BCO14486.1]
GH24 (1): RIMD111065_21030 [BCO13747.1]
GH32 (1): RIMD111065_12980 [BCO12942.1]
GH33 (1): RIMD111065_30960 (fragment) [BCO14740.1]
GH36 (2): RIMD111065_24990 [BCO14143.1]; RIMD111065_36360 [BCO15280.1]
GH63 (1): RIMD111065_11540 [BCO12798.1]
GH73 (1): RIMD111065_14790 (FlgJ) [BCO13123.1]
GH77 (1): RIMD111065_06270 (MalQ) [BCO12271.1]
GH84 (1): RIMD111065_29340 [BCO14578.1]
GH102 (1): RIMD111065_22480 (MltA) [BCO13892.1]
GH103 (3): RIMD111065_28640 (Mltβ-1) [BCO14508.1]; RIMD111065_19840 [BCO13628.1]; RIMD111065_09980 (Mltβ-2) [BCO12642.1]
GH104 (1): RIMD111065_25460 [BCO14190.1]
GH105 (1): RIMD111065_11020 [BCO12746.1]
GH154 (1): RIMD111065_11050 [BCO12749.1]
GHnc (3): RIMD111065_38320 [BCO15476.1]; RIMD111065_37420 [BCO15386.1]; RIMD111065_21670 [BCO13811.1]
GT1 (2): RIMD111065_35670 [BCO15211.1]; RIMD111065_09740 [BCO12618.1]
GT2 (7): RIMD111065_32110 [BCO14855.1]; RIMD111065_14160 [BCO13060.1]; RIMD111065_14060 [BCO13050.1]; RIMD111065_08640 [BCO12508.1]; RIMD111065_42790 [BCO15923.1]; RIMD111065_34600 (ArnC) [BCO15104.1]; RIMD111065_24710 [BCO14115.1]
GT2+GT4 (2): RIMD111065_14100 [BCO13054.1]; RIMD111065_14090 [BCO13053.1]
GT4 (6): RIMD111065_24700 [BCO14114.1]; RIMD111065_14320 [BCO13076.1]; RIMD111065_24560 (fragment) [BCO14100.1]; RIMD111065_24570 (SypI) [BCO14101.1]; RIMD111065_14280 [BCO13072.1]; RIMD111065_24730 [BCO14117.1]
GT4+CE4 (1): RIMD111065_00900 [BCO11734.1]
GT5 (1): RIMD111065_04590 (GlgA) [BCO12103.1]
GT9 (5): RIMD111065_00940 [BCO11738.1]; RIMD111065_00950 (fragment) [BCO11739.1]; RIMD111065_42780 (RfaF) [BCO15922.1]; RIMD111065_42800 [BCO15924.1]; RIMD111065_00440 [BCO11688.1]
GT19 (1): RIMD111065_32430 (LpxB) [BCO14887.1]
GT25 (1): RIMD111065_00920 [BCO11736.1]
GT28 (1): RIMD111065_03870 (MurG) [BCO12031.1]
GT30 (1): RIMD111065_42770 (WaaA) [BCO15921.1]
GT35 (1): RIMD111065_23370 [BCO13981.1]
GT51 (4): RIMD111065_27150 (PbpC) [BCO14359.1]; RIMD111065_07180 (MrcB) [BCO12362.1]; RIMD111065_19780 (MtgA) [BCO13622.1]; RIMD111065_10590 (MrcA) [BCO12703.1]
GT83 (1): RIMD111065_34630 (ArnT) [BCO15107.1]
GT104 (1): RIMD111065_10280 [BCO12672.1]
GT119 (2): RIMD111065_03860 (FtsW) [BCO12030.1]; RIMD111065_09990 (MrdB) [BCO12643.1]
GT121 (2): RIMD111065_00910 [BCO11735.1]; RIMD111065_24580 (SypL) [BCO14102.1]
GTnc (4): RIMD111065_32130 [BCO14857.1]; RIMD111065_14270 [BCO13071.1]; RIMD111065_26970 (fragment) [BCO14341.1]; RIMD111065_24610 (SypN) [BCO14105.1]
PL8 (1): RIMD111065_11110 [BCO12755.1]
CE9 (2): RIMD111065_10940 (Nagα-1) [BCO12738.1]; RIMD111065_28810 (Nagα-2) [BCO14525.1]
CE11 (1): RIMD111065_03920 (LpxC) (fragment) [BCO12036.1]
AA10+CBM73 (1): RIMD111065_38370 [BCO15481.1]
CBM5+GH19+CBM73 (1): RIMD111065_34720 [BCO15116.1]
CBM34+GH13 (1): RIMD111065_01330 [BCO11777.1]
CBM41+CBM48+GH13 (1): RIMD111065_38160 [BCO15460.1]
CBM48+GH13 (3): RIMD111065_06280 (GlgB) [BCO12272.1]; RIMD111065_06290 (Glgx-2) [BCO12273.1]; RIMD111065_23000 (Glgx-1) [BCO13944.1]
CBM50 (2): RIMD111065_35330 [BCO15177.1]; RIMD111065_41930 [BCO15837.1]
CBM50+CBM50 (1): RIMD111065_36200 (NlpD) [BCO15264.1]
CBM73+GH18+CBM5 (1): RIMD111065_08170 [BCO12461.1]
CBMnc (3): RIMD111065_33300 [BCO14974.1]; RIMD111065_00300 [BCO11674.1]; RIMD111065_37720 [BCO15416.1]